Glycerophospholipid metabolism in Pseudoselenomonas ruminis

Class: Membrane lipid metabolism. Proteins placed by automatic annotation (unreviewed entries).

Member: glycerol-3-phosphate dehydrogenase [NAD(P)(+)] (EC 1.1.1.94); glycerol-3-phosphate dehydrogenase (NAD(+)) (EC 1.1.1.8). Genes: gpsA (FZ040_08215, A0A5D6W2E9)
  sn-glycerol 3-phosphate + NAD(+) = dihydroxyacetone phosphate + NADH + H(+) [RHEA:11092]
  sn-glycerol 3-phosphate + NADP(+) = dihydroxyacetone phosphate + NADPH + H(+) [RHEA:11096]
